# Amyotrophic lateral sclerosis - Prionailurus bengalensis (leopard cat)
KEGG pathway pbg05014
Organism: Prionailurus bengalensis (leopard cat) (Eukaryotes > Animals > Mammals > Carnivora)
Derived from the reference map by orthology, which does not show that the pathway is active here.
Class: Human Diseases > Neurodegenerative disease

## Interactions and regulation (reference wiring, genes placed by orthology)
- Key: -> activation, -| inhibition, => induced expression, =| repressed expression, --- binding, -+- dissociation, ..> indirect effect, -/- lost interaction, ... state change.
- APAF1 -> CASP9
- CASP9 -> CASP3
- TARDBP -| ND1 group (ND1, ND2, ND3, ND4, ND4L, ND5, ND6, NDUFV1, NDUFV2, NDUFV3, NDUFA1, NDUFA2, NDUFA3, COXFA4L2, COXFA4, NDUFA5, NDUFA6, NDUFA7, NDUFA8, NDUFA9, NDUFA10, NDUFAB1, NDUFA11, NDUFA12, NDUFA13, NDUFB2, NDUFB3, NDUFB4, NDUFB5, NDUFB6, NDUFB7, NDUFB8, NDUFB9, NDUFB10, NDUFB11, NDUFS1, NDUFS2, NDUFS3, NDUFS4, NDUFS5, NDUFS6, NDUFS7, NDUFS8, NDUFC1, 122479923 [NDUFA1], 122495644 [NDUFA1], 122467968 [NDUFA3], 122467851 [NDUFA4], 122472084 [NDUFB1], 122491047 [NDUFB1], 122483290 [NDUFC2])
- BCL2L1 -/- 122473077 [CYC] group (122473077 [CYC], 122479500 [CYC], 122488013 [CYC], 122491714 [CYC])
- 122473077 [CYC] group -> CASP9
- BAX -> 122473077 [CYC] group (indirect effect)
- BAD -> 122473077 [CYC] group (indirect effect)
- BCL2 --- SOD1/122467054 [SOD1]
- SOD1/122467054 [SOD1] -> Superoxide/Hydrogen peroxide/Peroxynitrite
- SOD1/122467054 [SOD1] -| BCL2; TOMM40L/TOMM40; VDAC1
- SOD1/122467054 [SOD1] -| SDHA group (SDHA, SDHB, SDHC, SDHD); COX3 group (COX3, COX1, COX2, COX7A2L, 122487780 [COX5B], 122496756 [COX5B], 122477673 [COX6B], 122495656 [COX6C], 122489702 [COX7A], 122495057 [COX7A], 122490753 [COX7C], 122483938 [COX8]) (indirect effect)
- Superoxide/Hydrogen peroxide/Peroxynitrite -| SLC1A2
- BCL2 -/- 122473077 [CYC] group
- ALS2 --- RAC1/122474541 [RAC1]
- ALS2 -/- RAB5A
- NOS2 -> Nitric oxide
- PINK1 -> PRKN
- the complex of TBK1 + TANK -> SMCR8 (phosphorylation)
- the complex of TBK1 + TANK -/- OPTN; SQSTM1
- SQSTM1 -/- MAP1LC3C group (MAP1LC3C, MAP1LC3B, MAP1LC3A, 122468316 [MAP1LC])
- OPTN -/- MAP1LC3C group
- MTOR -| the complex of ULK1/ULK2 + ATG13 + RB1CC1 + ATG101 (phosphorylation)
- the complex of C9orf72 + WDR41 + SMCR8 -> RAB8A/RAB39B
- RAB1A -/- C9orf72
- C9orf72 -/- the complex of ULK1/ULK2 + ATG13 + RB1CC1 + ATG101
- AMBRA1 -> the complex of BECN2/BECN1 + PIK3R4 + NRBF2 + PIK3C3 + ATG14 (phosphorylation)
- the complex of BECN2/BECN1 + PIK3R4 + NRBF2 + PIK3C3 + ATG14 -> 1-Phosphatidyl-1D-myo-inositol 3-phosphate
- 1-Phosphatidyl-1D-myo-inositol 3-phosphate -> WIPI2/WIPI1
- ATG2B/ATG2A --- WIPI2/WIPI1
- SOD1/122467054 [SOD1] -| the complex of PSMA6 group (PSMA6, PSMA2, PSMA4, PSMA7, PSMA8, PSMA5, PSMA1, PSMA3, PSMB6, PSMB7, PSMB3, PSMB2, PSMB5, PSMB1, PSMB4, 122473390 [PSMA6], 122475375 [PSMA7]) + PSMC2 group (PSMC2, PSMC1, PSMC4, PSMC6, PSMC3, PSMC5, PSMD2, PSMD1, PSMD3, PSMD9, PSMD12, PSMD11, PSMD6, PSMD7, PSMD13, PSMD4, PSMD14, PSMD8, ADRM1, 122490486 [SHFM1]) (phosphorylation)
- SOD1/122467054 [SOD1] -/- PPP3CC group (PPP3CC, PPP3CA, PPP3CB, PPP3R2, PPP3R1)
- SOD1/122467054 [SOD1] -| DERL1
- PPP3CC group -/- TARDBP
- TARDBP -| the complex of PSMA6 group + PSMC2 group (indirect effect)
- the complex of ULK1/ULK2 + ATG13 + ATG101 -> the complex of BECN2/BECN1 + PIK3R4 + NRBF2 + PIK3C3 + ATG14 (phosphorylation)
- NCBP1 --- RNA
- NXF1/122477107 [NXF]/122477658 [NXF] --- RNA
- ALYREF --- RNA
- NXT2/NXT1 --- RNA
- SRSF3/SRSF7 --- RNA
- the complex of PRKN + HDAC6 -> TARDBP (ubiquitination)
- TARDBP -/- RNA
- FUS -/- RNA
- ATXN2/ATXN2L -/- RNA
- HNRNPA1 group (HNRNPA1, HNRNPA3, HNRNPA2B1, 122471203 [HNRNPA1_3], 122478726 [HNRNPA1_3], 122490362 [HNRNPA1_3], 122491451 [HNRNPA1_3]) -/- RNA
- L-Glutamate -> GRIA1 group (GRIA1, GRIA2, GRIN1, GRIN2A, GRIN2B, GRIN2C, GRIN2D)
- SOD1/122467054 [SOD1] -| HSPA5 (phosphorylation)
- HSPA5 -| ATF6; ERN1; EIF2AK3 (phosphorylation)
- ERN1 -> XBP1; TRAF2
- TRAF2 -> MAP3K5; 122482900 [CASP12]
- ATF6 => DDIT3
- EIF2AK3 -> EIF2S1
- EIF2S1 -> ATF4
- ATF4 => DDIT3
- CHCHD10 -/- TARDBP
- VAPB -| ATF6 (phosphorylation)
- TNF -> TNFRSF1A/TNFRSF1B
- TNFRSF1A/TNFRSF1B -> DAXX
- DAXX -> MAP3K5
- MAP3K5 -> MAP2K3; MAP2K6 (phosphorylation)
- MAP2K6 -> MAPK12 group (MAPK12, MAPK11, MAPK14, MAPK13) (phosphorylation)
- MAPK12 group phosphorylates NEFL, NEFM and NEFH
- NEFH -| KIF5B group (KIF5B, KIF5A, KIF5C, KLC1, KLC2, KLC4, KLC3)
- NEFM -| KIF5B group
- NEFL -| KIF5B group
- MAP2K3 -> MAPK12 group (phosphorylation)
- NOS1 -> Nitric oxide
- NRG1 group (NRG1, NRG2, NRG3, NRG4) -/- ERBB4
- Copper -> SOD1/122467054 [SOD1]
- SOD1/122467054 [SOD1] -> Hydrogen peroxide
- GPX2 group (GPX2, GPX7, GPX1, GPX8, GPX6, GPX5, GPX3) -> H2O
- CAT -> H2O
- SOD1/122467054 [SOD1] -> Hydroxyl radical
- Hydroxyl radical -| NEFL; NEFM; NEFH
- SOD1/122467054 [SOD1] -| NEFL
- PRPH --- NEFL; NEFM; NEFH
- SOD1/122467054 [SOD1] -| the complex of HAP1 + DCTN1 group (DCTN1, DCTN2, DCTN3, DCTN4, DCTN5, DCTN6, ACTR1A, ACTR1B, ACTR10) + DNAH10 group (DNAH10, DNAH3, DNAH14, DNAH5, DNAH7, DNAH2, DNAH9, DNAH17, DNAH1, DNAH12, DNAH11, DNAH8, DNAH6, DNALI1, DNAI1, DNAI2, DNAL1, DNAL4)

## Genes
- SDHA (122495941): succinate dehydrogenase [ubiquinone] flavoprotein subunit, mitochondrial isoform X1 [K00234; EC 1.3.5.1]
- SDHB (122479993): succinate dehydrogenase [ubiquinone] iron-sulfur subunit, mitochondrial [K00235; EC 1.3.5.1]
- SDHC (122476291): succinate dehydrogenase (ubiquinone) cytochrome b560 subunit [K00236]
- SDHD (122482956): succinate dehydrogenase (ubiquinone) membrane anchor subunit [K00237]
- 122494168: cytochrome b-c1 complex subunit Rieske, mitochondrial [K00411; EC 7.1.1.8]
- CYTB (26129501): ubiquinol-cytochrome c reductase cytochrome b subunit [K00412]
- 122495924: ubiquinol-cytochrome c reductase cytochrome c1 subunit [K00413]
- 122487236: cytochrome b-c1 complex subunit 1, mitochondrial isoform X1 [K00414]
- 122471573: cytochrome b-c1 complex subunit 2, mitochondrial [K00415]
- 122480448: ubiquinol-cytochrome c reductase subunit 6 [K00416]
- 122491771: cytochrome b-c1 complex subunit 7-like [K00417]
- 122495631: cytochrome b-c1 complex subunit 7 [K00417]
- 122487361: ubiquinol-cytochrome c reductase subunit 8 [K00418]
- 122470412: ubiquinol-cytochrome c reductase subunit 9 [K00419]
- GPX2 (122469220): glutathione peroxidase 2 [K00432; EC 1.11.1.9]
- GPX7 (122480505): glutathione peroxidase 7 [K00432; EC 1.11.1.9]
- GPX1 (122488709): glutathione peroxidase 1 [K00432; EC 1.11.1.9]
- GPX8 (122488825): probable glutathione peroxidase 8 isoform X1 [K00432; EC 1.11.1.9]
- GPX6 (122489081): glutathione peroxidase 6 isoform X1 [K00432; EC 1.11.1.9]
- GPX5 (122489084): epididymal secretory glutathione peroxidase [K00432; EC 1.11.1.9]
- GPX3 (122495220): glutathione peroxidase 3 [K00432; EC 1.11.1.9]
- PIK3C3 (122470722): phosphatidylinositol 3-kinase catalytic subunit type 3 [K00914; EC 2.7.1.137]
- APAF1 (122472567): apoptotic protease-activating factor 1 isoform X1 [K02084]
- ATP8 (26129495): F-type H+-transporting ATPase subunit 8 [K02125]
- ATP6 (26129471): F-type H+-transporting ATPase subunit a [K02126]
- ATP5PB (122480928): F-type H+-transporting ATPase subunit b [K02127]
- ATP5MC2 (122473490): ATP synthase F(0) complex subunit C2, mitochondrial isoform X1 [K02128]
- 122480272: ATP synthase F(0) complex subunit C1, mitochondrial-like [K02128]
- ATP5MC1 (122485409): ATP synthase F(0) complex subunit C1, mitochondrial [K02128]
- ATP5PF (122491275): F-type H+-transporting ATPase subunit 6 [K02131]
- ATP5F1A (122470735): F-type H+-transporting ATPase subunit alpha [K02132]
- ATP5F1B (122473781): ATP synthase subunit beta, mitochondrial [K02133; EC 7.1.2.2]
- ATP5F1D (122488591): F-type H+-transporting ATPase subunit delta [K02134]
- ATP5F1E (122467214): F-type H+-transporting ATPase subunit epsilon [K02135]
- ATP5PO (122491210): F-type H+-transporting ATPase subunit O [K02137]
- ATP5PD (122485881): F-type H+-transporting ATPase subunit d [K02138]
- BAD (122483950): bcl2-associated agonist of cell death [K02158]
- BAX (122494846): apoptosis regulator BAX isoform X1 [K02159]
- BCL2 (122470833): apoptosis regulator Bcl-2 [K02161]
- CASP3 (122470647): caspase-3 isoform X1 [K02187; EC 3.4.22.56]
- COX1 (26129492): cytochrome c oxidase subunit I [K02256; EC 7.1.1.9]
- COX2 (26129494): cytochrome c oxidase subunit 2 [K02261]
- COX3 (26129472): cytochrome c oxidase subunit 3 [K02262]
- 122487780: cytochrome c oxidase subunit 5B, mitochondrial-like [K02265]
- 122496756: cytochrome c oxidase subunit 5B, mitochondrial [K02265]
- 122477673: cytochrome c oxidase subunit 6B1-like [K02267]
- 122495656: cytochrome c oxidase subunit 6c [K02268]
- 122489702: cytochrome c oxidase subunit 7A2, mitochondrial [K02270]
- 122495057: cytochrome c oxidase subunit 7A1, mitochondrial isoform X1 [K02270]
- COX7A2L (122497227): cytochrome c oxidase subunit 7A-related protein, mitochondrial [K02270]
- 122490753: cytochrome c oxidase subunit 7c [K02272]
- 122483938: cytochrome c oxidase subunit 8 [K02273]
- DAXX (122489403): death domain-associated protein 6 [K02308]
- PSMA1 (122483587): proteasome subunit alpha type-1 isoform X1 [K02725; EC 3.4.25.1]
- PSMA2 (122487698): proteasome subunit alpha type-2 [K02726; EC 3.4.25.1]
- PSMA3 (122469150): proteasome subunit alpha type-3 [K02727; EC 3.4.25.1]
- PSMA4 (122468151): proteasome subunit alpha type-4 [K02728; EC 3.4.25.1]
- PSMA5 (122480889): proteasome subunit alpha type-5 [K02729; EC 3.4.25.1]
- PSMA6 (122469007): proteasome subunit alpha type-6 isoform X1 [K02730; EC 3.4.25.1]
- 122473390: LOW QUALITY PROTEIN: proteasome subunit alpha type-6-like [K02730; EC 3.4.25.1]
- PSMA7 (122467196): proteasome subunit alpha type-7 [K02731; EC 3.4.25.1]
- PSMA8 (122470657): proteasome subunit alpha-type 8 [K02731; EC 3.4.25.1]
- 122475375: proteasome subunit alpha type-7-like [K02731; EC 3.4.25.1]
- PSMB1 (122490208): proteasome subunit beta type-1 isoform X1 [K02732; EC 3.4.25.1]
- PSMB2 (122480268): proteasome subunit beta type-2 isoform X1 [K02734; EC 3.4.25.1]
- PSMB3 (122485457): proteasome subunit beta type-3 [K02735; EC 3.4.25.1]
- PSMB4 (122481167): proteasome subunit beta type-4 [K02736; EC 3.4.25.1]
- PSMB5 (122468882): proteasome subunit beta type-5 [K02737; EC 3.4.25.1]
- PSMB6 (122484828): proteasome subunit beta type-6 [K02738; EC 3.4.25.1]
- PSMB7 (122475165): proteasome subunit beta type-7 isoform X1 [K02739; EC 3.4.25.1]
- PSMD2 (122491663): 26S proteasome regulatory subunit N1 [K03028]
- PSMD4 (122481153): 26S proteasome regulatory subunit N10 [K03029]
- PSMD14 (122481379): 26S proteasome non-ATPase regulatory subunit 14 [K03030]
- PSMD8 (122494104): 26S proteasome regulatory subunit N12 [K03031]
- PSMD1 (122481892): 26S proteasome regulatory subunit N2 [K03032]
- PSMD3 (122485490): 26S proteasome regulatory subunit N3 [K03033]
- PSMD12 (122485794): 26S proteasome regulatory subunit N5 [K03035]
- PSMD11 (122485212): 26S proteasome regulatory subunit N6 [K03036]
- PSMD6 (122487397): 26S proteasome regulatory subunit N7 [K03037]
- PSMD7 (122494405): 26S proteasome regulatory subunit N8 [K03038]
- PSMD13 (122484195): 26S proteasome regulatory subunit N9 [K03039]
- PSMC2 (122487783): 26S proteasome regulatory subunit T1 [K03061]
- PSMC1 (122469436): 26S proteasome regulatory subunit 4 [K03062]
- PSMC4 (122494047): 26S proteasome regulatory subunit T3 [K03063]
- PSMC6 (122469097): 26S proteasome regulatory subunit T4 [K03064]
- PSMC3 (122484444): 26S proteasome regulatory subunit T5 [K03065]
- PSMC5 (122485770): 26S proteasome regulatory subunit T6 [K03066]
- TNF (122478253): tumor necrosis factor [K03156]
- TNFRSF1A (122473857): tumor necrosis factor receptor superfamily member 1A [K03158]
- TRAF2 (122474992): TNF receptor-associated factor 2 isoform X1 [K03173; EC 2.3.2.27]
- EIF2S1 (122469240): translation initiation factor 2 subunit 1 [K03237]
- CAT (122483692): catalase [K03781; EC 1.11.1.6]
- ND1 (26129484): NADH dehydrogenase subunit 1 [K03878; EC 7.1.1.2]
- ND2 (26129487): NADH dehydrogenase subunit 2 [K03879; EC 7.1.1.2]
- ND3 (26129496): NADH dehydrogenase subunit 3 [K03880; EC 7.1.1.2]
- ND4 (26129475): NADH dehydrogenase subunit 4 [K03881; EC 7.1.1.2]
- ND4L (26129497): NADH dehydrogenase subunit 4L [K03882; EC 7.1.1.2]
- ND5 (26129500): NADH dehydrogenase subunit 5 [K03883; EC 7.1.1.2]
- ND6 (26129477): NADH dehydrogenase subunit 6 [K03884; EC 7.1.1.2]
- NDUFS1 (122481685): NADH-ubiquinone oxidoreductase 75 kDa subunit, mitochondrial [K03934; EC 7.1.1.2]
- NDUFS2 (122476198): NADH dehydrogenase [ubiquinone] iron-sulfur protein 2, mitochondrial [K03935; EC 7.1.1.2]
- NDUFS3 (122484451): NADH dehydrogenase [ubiquinone] iron-sulfur protein 3, mitochondrial [K03936; EC 7.1.1.2]
- NDUFS4 (122493901): NADH dehydrogenase (ubiquinone) Fe-S protein 4 [K03937]
- NDUFS5 (122480323): NADH dehydrogenase (ubiquinone) Fe-S protein 5 [K03938]
- NDUFS6 (122495701): NADH dehydrogenase (ubiquinone) Fe-S protein 6 [K03939]
- NDUFS7 (122488599): NADH dehydrogenase [ubiquinone] iron-sulfur protein 7, mitochondrial [K03940; EC 7.1.1.2]
- NDUFS8 (122484078): NADH dehydrogenase [ubiquinone] iron-sulfur protein 8, mitochondrial isoform X1 [K03941; EC 7.1.1.2]
- NDUFV1 (122484069): NADH dehydrogenase [ubiquinone] flavoprotein 1, mitochondrial [K03942; EC 7.1.1.2]
- NDUFV2 (122470566): NADH dehydrogenase [ubiquinone] flavoprotein 2, mitochondrial [K03943; EC 7.1.1.2]
- NDUFV3 (122491130): NADH dehydrogenase (ubiquinone) flavoprotein 3 [K03944]
- NDUFA1 (122476829): NADH dehydrogenase [ubiquinone] 1 alpha subcomplex subunit 1 [K03945]
- 122479923: NADH dehydrogenase [ubiquinone] 1 alpha subcomplex subunit 1-like [K03945]
- 122495644: NADH dehydrogenase [ubiquinone] 1 alpha subcomplex subunit 1-like [K03945]
- NDUFA2 (122488156): NADH dehydrogenase (ubiquinone) 1 alpha subcomplex subunit 2 [K03946]
- 122467968: NADH dehydrogenase (ubiquinone) 1 alpha subcomplex subunit 3 [K03947]
- NDUFA3 (122494742): NADH dehydrogenase (ubiquinone) 1 alpha subcomplex subunit 3 [K03947]
- 122467851: NADH dehydrogenase (ubiquinone) 1 alpha subcomplex subunit 4 [K03948]
- COXFA4L2 (122473805): NADH dehydrogenase (ubiquinone) 1 alpha subcomplex subunit 4 [K03948]
- COXFA4 (122487930): NADH dehydrogenase (ubiquinone) 1 alpha subcomplex subunit 4 [K03948]
- NDUFA5 (122488162): NADH dehydrogenase (ubiquinone) 1 alpha subcomplex subunit 5 [K03949]
- NDUFA6 (122472845): NADH dehydrogenase (ubiquinone) 1 alpha subcomplex subunit 6 [K03950]
- NDUFA7 (122486819): NADH dehydrogenase (ubiquinone) 1 alpha subcomplex subunit 7 [K03951]
- NDUFA8 (122475473): NADH dehydrogenase (ubiquinone) 1 alpha subcomplex subunit 8 [K03952]
- NDUFA9 (122473527): NADH dehydrogenase (ubiquinone) 1 alpha subcomplex subunit 9 [K03953]
- NDUFA10 (122481983): NADH dehydrogenase (ubiquinone) 1 alpha subcomplex subunit 10 [K03954]
- NDUFAB1 (122471554): NADH dehydrogenase (ubiquinone) 1 alpha/beta subcomplex 1, acyl-carrier protein [K03955]
- NDUFA11 (122486769): NADH dehydrogenase (ubiquinone) 1 alpha subcomplex subunit 11 [K03956]
- 122472084: NADH dehydrogenase [ubiquinone] 1 beta subcomplex subunit 1-like [K03957]
- 122491047: NADH dehydrogenase [ubiquinone] 1 beta subcomplex subunit 1-like [K03957]
- NDUFB2 (122488404): NADH dehydrogenase (ubiquinone) 1 beta subcomplex subunit 2 [K03958]
- NDUFB3 (122481638): NADH dehydrogenase (ubiquinone) 1 beta subcomplex subunit 3 [K03959]
- NDUFB4 (122491484): NADH dehydrogenase (ubiquinone) 1 beta subcomplex subunit 4 [K03960]
- NDUFB5 (122491704): NADH dehydrogenase (ubiquinone) 1 beta subcomplex subunit 5 [K03961]
- NDUFB6 (122475205): NADH dehydrogenase (ubiquinone) 1 beta subcomplex subunit 6 [K03962]
- NDUFB7 (122486997): NADH dehydrogenase (ubiquinone) 1 beta subcomplex subunit 7 [K03963]
- NDUFB8 (122493142): NADH dehydrogenase (ubiquinone) 1 beta subcomplex subunit 8 [K03964]
- NDUFB9 (122495799): NADH dehydrogenase (ubiquinone) 1 beta subcomplex subunit 9 [K03965]
- NDUFB10 (122471838): NADH dehydrogenase (ubiquinone) 1 beta subcomplex subunit 10 [K03966]
- NDUFC1 (122497191): NADH dehydrogenase (ubiquinone) 1 subunit C1 [K03967]
- 122483290: NADH dehydrogenase (ubiquinone) 1 subunit C2 [K03968]
- PPP3CC (122472418): serine/threonine-protein phosphatase 2B catalytic subunit gamma isoform isoform X1 [K04348; EC 3.1.3.16]
- PPP3CA (122478050): serine/threonine-protein phosphatase 2B catalytic subunit alpha isoform isoform X1 [K04348; EC 3.1.3.16]
- PPP3CB (122493457): serine/threonine-protein phosphatase 2B catalytic subunit beta isoform isoform X1 [K04348; EC 3.1.3.16]
- ATF4 (122472782): cyclic AMP-dependent transcription factor ATF-4 [K04374]
- RAC1 (122471262): ras-related C3 botulinum toxin substrate 1 isoform X1 [K04392]
- 122474541: LOW QUALITY PROTEIN: ras-related C3 botulinum toxin substrate 1-like [K04392]
- CASP9 (122479964): caspase-9 isoform X1 [K04399; EC 3.4.22.62]
- MAP3K5 (122490389): mitogen-activated protein kinase kinase kinase 5 isoform X1 [K04426; EC 2.7.11.25]
- MAP2K3 (122485071): dual specificity mitogen-activated protein kinase kinase 3 [K04432; EC 2.7.12.2]
- MAP2K6 (122485830): dual specificity mitogen-activated protein kinase kinase 6 isoform X1 [K04433; EC 2.7.12.2]
- MAPK12 (122472987): mitogen-activated protein kinase 12 [K04441; EC 2.7.11.24]
- MAPK11 (122472989): mitogen-activated protein kinase 11 isoform X1 [K04441; EC 2.7.11.24]
- MAPK14 (122490348): mitogen-activated protein kinase 14 isoform X1 [K04441; EC 2.7.11.24]
- MAPK13 (122490350): mitogen-activated protein kinase 13 isoform X1 [K04441; EC 2.7.11.24]
- TP53 (122484900): cellular tumor antigen p53 isoform X1 [K04451]
- DDIT3 (122473818): DNA damage-inducible transcript 3 protein [K04452]
- UBQLN1 (122474516): ubiquilin-1 isoform X1 [K04523]
- UBQLN4 (122476351): ubiquilin-4 isoform X1 [K04523]
- UBQLN2 (122477889): ubiquilin-2 [K04523]
- 122483474: ubiquilin-3-like [K04523]
- PRKN (122490161): E3 ubiquitin-protein ligase parkin isoform X1 [K04556; EC 2.3.2.31]
- 122467054: LOW QUALITY PROTEIN: superoxide dismutase [Cu-Zn]-like [K04565; EC 1.15.1.1]
- SOD1 (122491248): superoxide dismutase [Cu-Zn] [K04565; EC 1.15.1.1]
- CCS (122484026): copper chaperone for superoxide dismutase [K04569]
- BCL2L1 (122496407): bcl-2-like protein 1 [K04570]
- NEFL (122472151): neurofilament light polypeptide [K04572]
- NEFM (122472161): neurofilament medium polypeptide (neurofilament 3) [K04573]
- NEFH (122470416): neurofilament heavy polypeptide [K04574]
- ALS2 (122481646): amyotrophic lateral sclerosis 2 protein [K04575]
- HAP1 (122484678): LOW QUALITY PROTEIN: huntingtin-associated protein 1 [K04647]
- DCTN1 (122497034): dynactin subunit 1 isoform X1 [K04648]
- BID (122473088): BH3-interacting domain death agonist [K04726]
- 122482900: caspase-12-like isoform X1 [K04741; EC 3.4.22.-]
- ITPR3 (122489417): inositol 1,4,5-trisphosphate receptor type 3 isoform X1 [K04960]
- ERBB4 (122481727): receptor tyrosine-protein kinase erbB-4 isoform X1 [K05085; EC 2.7.10.1]
- TNFRSF1B (122479941): tumor necrosis factor receptor superfamily member 1B [K05141]
- GRIA1 (122493327): glutamate receptor 1 [K05197]
- GRIA2 (122475059): glutamate receptor 2 [K05198]
- GRIN1 (122475281): glutamate receptor ionotropic, NMDA 1 [K05208]
- GRIN2A (122471679): glutamate receptor ionotropic, NMDA 2A [K05209]
- GRIN2B (122473259): glutamate receptor ionotropic, NMDA 2B [K05210]
- GRIN2C (122485871): glutamate receptor ionotropic, NMDA 2C [K05211]
- GRIN2D (122494884): glutamate receptor ionotropic, NMDA 2D [K05212]
- TBK1 (122473944): serine/threonine-protein kinase TBK1 isoform X1 [K05410; EC 2.7.11.10]
- NRG1 (122471875): LOW QUALITY PROTEIN: pro-neuregulin-1, membrane-bound isoform [K05455]
- NRG2 (122480437): neuregulin 2 [K05456]
- NRG3 (122492921): neuregulin 3 [K05457]
- NRG4 (122468373): neuregulin 4 [K05458]
- SLC1A2 (122483702): solute carrier family 1 (glial high affinity glutamate transporter), member 2 [K05613]
- PINK1 (122480039): serine/threonine-protein kinase PINK1, mitochondrial isoform X1 [K05688; EC 2.7.11.1]
- ACTB (122471245): actin beta/gamma 1 [K05692]
- ACTG1 (122485935): actin beta/gamma 1 [K05692]
- PFN1 (122484818): profilin-1 [K05759]
- PFN3 (122489952): profilin-3 [K05759]
- PFN2 (122491863): profilin-2 isoform X1 [K05759]
- PFN4 (122497395): profilin-4 isoform X1 [K05759]
- VDAC1 (122487389): voltage-dependent anion channel protein 1 [K05862]
- PPP3R2 (122475009): calcineurin subunit B type 2 [K06268]
- PPP3R1 (122496932): calcineurin subunit B type 1 isoform X1 [K06268]
- ADRM1 (122467191): 26S proteasome regulatory subunit N13 [K06691]
- PSMD9 (122470184): 26S proteasome regulatory subunit N4 [K06693]
- MTOR (122479919): serine/threonine-protein kinase mTOR isoform X1 [K07203; EC 2.7.11.1]
- 122481804: tubulin alpha-1B chain-like [K07374]
- TUBB1 (122467213): tubulin beta [K07375]
- TUBB6 (122470538): tubulin beta [K07375]
- TUBB4B (122475297): tubulin beta [K07375]
- TUBB4A (122486790): tubulin beta [K07375]
- TUBB2B (122489288): tubulin beta [K07375]
- 122489290: tubulin beta [K07375]
- TUBB (122489326): tubulin beta [K07375]
- 122494330: tubulin beta [K07375]
- PRPH (122473345): peripherin [K07607]
- RAB1A (122496917): ras-related protein Rab-1A [K07874]
- RAB5A (122492036): ras-related protein Rab-5A [K07887]
- RAB8A (122488669): ras-related protein Rab-8A [K07901]
- RAB39B (122477449): ras-related protein Rab-39B [K07925]
- ULK2 (122485013): serine/threonine-protein kinase ULK2 isoform X1 [K08269; EC 2.7.11.1]
- ATG13 (122484425): autophagy-related protein 13 isoform X1 [K08331]
- PIK3R4 (122492001): phosphoinositide 3-kinase regulatory subunit 4 [K08333; EC 2.7.11.1]
- BECN2 (122476487): beclin-2 [K08334]
- BECN1 (122485623): beclin-1 isoform X1 [K08334]
- 122473077: cytochrome c [K08738]
- 122479500: cytochrome c [K08738]
- 122488013: cytochrome c [K08738]
- 122491714: cytochrome c [K08738]
- ERN1 (122485778): serine/threonine-protein kinase/endoribonuclease IRE1 [K08852; EC 2.7.11.1, 3.1.26.-]
- EIF2AK3 (122497151): LOW QUALITY PROTEIN: eukaryotic translation initiation factor 2-alpha kinase 3 [K08860; EC 2.7.11.1]
- XBP1 (122470426): LOW QUALITY PROTEIN: X-box-binding protein 1 [K09027]
- ATF6 (122475617): cyclic AMP-dependent transcription factor ATF-6 alpha isoform X1 [K09054]
- TPR (122475891): nucleoprotein TPR isoform X1 [K09291]
- HSPA5 (122475180): endoplasmic reticulum chaperone BiP [K09490; EC 5.6.1.10]
- KIF5B (122473225): kinesin-1 heavy chain [K10396; EC 5.6.1.3]
- KIF5A (122473819): kinesin heavy chain isoform X1 [K10396; EC 5.6.1.3]
- KIF5C (122481319): kinesin heavy chain [K10396; EC 5.6.1.3]
- KLC1 (122467804): kinesin light chain [K10407]
- KLC2 (122484499): kinesin light chain [K10407]
- KLC4 (122489538): kinesin light chain [K10407]
- KLC3 (122493887): kinesin light chain [K10407]
- DNAH10 (122470914): dynein axonemal heavy chain [K10408]
- DNAH3 (122471584): dynein axonemal heavy chain [K10408]
- DNAH14 (122476432): dynein axonemal heavy chain [K10408]
- DNAH5 (122480178): dynein axonemal heavy chain [K10408]
- DNAH7 (122481595): dynein axonemal heavy chain [K10408]
- DNAH2 (122484904): dynein axonemal heavy chain [K10408]
- DNAH9 (122486020): dynein axonemal heavy chain [K10408]
- DNAH17 (122486138): dynein axonemal heavy chain [K10408]
- DNAH1 (122487303): dynein axonemal heavy chain [K10408]
- DNAH12 (122487353): dynein axonemal heavy chain [K10408]
- DNAH11 (122487984): dynein axonemal heavy chain [K10408]
- DNAH8 (122489475): dynein axonemal heavy chain [K10408]
- DNAH6 (122497090): dynein axonemal heavy chain [K10408]
- DNAI1 (122475088): dynein axonemal intermediate chain 1 [K10409]
- DNALI1 (122480297): dynein axonemal light intermediate chain 1 [K10410]
- DNAL1 (122469303): dynein axonemal light chain 1 [K10411]
- DNAL4 (122472767): dynein axonemal light chain 4 [K10412]
- DCTN2 (122473816): dynactin subunit 2 isoform X1 [K10424]
- DCTN3 (122475336): dynactin 3 [K10425]
- DCTN4 (122493342): dynactin subunit 4 isoform X1 [K10426]
- DCTN5 (122471550): dynactin subunit 5 isoform X1 [K10427]
- DCTN6 (122471732): dynactin subunit 6 isoform X1 [K10428]
- 122468316: microtubule-associated proteins 1A/1B light chain 3B-like [K10435]
- MAP1LC3C (122475987): microtubule-associated proteins 1A/1B light chain 3C [K10435]
- MAP1LC3B (122494581): microtubule-associated proteins 1A/1B light chain 3B [K10435]
- MAP1LC3A (122497545): microtubule-associated proteins 1A/1B light chain 3A [K10435]
- SETX (122474886): probable helicase senataxin isoform X1 [K10706; EC 5.6.2.5, 5.6.2.3]
- VAPB (122467224): vesicle-associated membrane protein-associated protein B/C [K10707]
- 122490486: 26S proteasome complex subunit SEM1-like [K10881]
- DNAI2 (122485851): dynein axonemal intermediate chain 2 [K11143]
- NDUFB11 (122476785): NADH dehydrogenase (ubiquinone) 1 beta subcomplex subunit 11 [K11351]
- NDUFA12 (122472513): NADH dehydrogenase (ubiquinone) 1 alpha subcomplex subunit 12 [K11352]
- NDUFA13 (122487148): NADH dehydrogenase (ubiquinone) 1 alpha subcomplex subunit 13 [K11353]
- HDAC6 (122476850): histone deacetylase 6 isoform X1 [K11407; EC 3.5.1.98]
- TOMM40L (122476200): mitochondrial import receptor subunit TOM40 [K11518]
- TOMM40 (122493908): mitochondrial import receptor subunit TOM40 [K11518]
- DERL1 (122495770): Derlin-1 [K11519]
- RANBP2 (122497563): E3 SUMO-protein ligase RanBP2 isoform X1 [K12172; EC 2.3.2.-]
- CHMP2B (122491318): charged multivesicular body protein 2b [K12192]
- TANK (122481378): TRAF family member-associated NF-kappa-B activator [K12650]
- 122471203: heterogeneous nuclear ribonucleoprotein A1 [K12741]
- HNRNPA1 (122473522): heterogeneous nuclear ribonucleoprotein A1 [K12741]
- 122478726: LOW QUALITY PROTEIN: heterogeneous nuclear ribonucleoprotein A3-like [K12741]
- HNRNPA3 (122481501): heterogeneous nuclear ribonucleoprotein A3 isoform X1 [K12741]
- 122490362: heterogeneous nuclear ribonucleoprotein A1-like [K12741]
- 122491451: heterogeneous nuclear ribonucleoprotein A3-like isoform X1 [K12741]
- ALYREF (122485958): THO complex subunit 4 [K12881]
- NCBP1 (122475455): nuclear cap-binding protein subunit 1 isoform X1 [K12882]
- SRSF3 (122490356): serine/arginine-rich splicing factor 3 [K12892]
- SRSF7 (122497245): serine/arginine-rich splicing factor 7 isoform X1 [K12896]
- FUS (122471415): RNA-binding protein FUS isoform X1 [K13098]
- HNRNPA2B1 (122488019): heterogeneous nuclear ribonucleoproteins A2/B1 isoform X1 [K13158]
- MATR3 (122488016): matrin-3 isoform X1 [K13213]
- NOS1 (122470274): nitric oxide synthase, brain isoform X1 [K13240; EC 1.14.13.39]
- NOS2 (122485185): LOW QUALITY PROTEIN: nitric oxide synthase, inducible [K13241; EC 1.14.13.39]
- VCP (122474297): transitional endoplasmic reticulum ATPase isoform X1 [K13525]
- SEC13 (122487501): protein SEC13 homolog isoform X1 [K14004]
- 122477107: nuclear RNA export factor [K14284]
- 122477658: nuclear RNA export factor [K14284]
- NXF1 (122483908): LOW QUALITY PROTEIN: nuclear RNA export factor 1 [K14284]
- NXT2 (122476967): NTF2-related export protein 2 isoform X1 [K14285]
- NXT1 (122496637): NTF2-related export protein 1 [K14285]
- NUP50 (122472890): LOW QUALITY PROTEIN: nuclear pore complex protein Nup50 [K14295]
- NUP153 (122489199): nuclear pore complex protein Nup153 isoform X1 [K14296]
- NUP98 (122483399): nuclear pore complex protein Nup98-Nup96 isoform X1 [K14297]
- RAE1 (122467235): mRNA export factor [K14298]
- SEH1L (122471041): nucleoporin SEH1 isoform X1 [K14299]
- NUP133 (122492764): nuclear pore complex protein Nup133 [K14300]
- NUP107 (122474004): nuclear pore complex protein Nup107 isoform X1 [K14301]
- NUP37 (122472602): nucleoporin Nup37 [K14302]
- NUP160 (122484456): nuclear pore complex protein Nup160 [K14303]
- NUP85 (122485892): nuclear pore complex protein Nup85 isoform X1 [K14304]
- NUP43 (122490085): nucleoporin Nup43 [K14305]
- NUP62CL (122477012): nucleoporin-62 C-terminal-like protein isoform X1 [K14306]
- NUP62 (122493840): nuclear pore glycoprotein p62 [K14306]
- NUP58 (122480696): nucleoporin p58/p45 isoform X1 [K14307]
- NUP54 (122478772): nucleoporin p54 isoform X1 [K14308]
- NUP93 (122494236): nuclear pore complex protein Nup93 isoform X1 [K14309]
- NUP205 (122488332): nuclear pore complex protein Nup205 [K14310]
- NUP188 (122474849): nucleoporin NUP188 isoform X1 [K14311]
- NUP155 (122494494): nuclear pore complex protein Nup155 [K14312]
- NUP35 (122481537): nucleoporin NUP35 isoform X1 [K14313]
- NUP210L (122476150): nuclear pore membrane glycoprotein 210-like isoform X1 [K14314]
- NUP210 (122487558): nuclear pore membrane glycoprotein 210 isoform X1 [K14314]
- NDC1 (122480526): nucleoporin NDC1 [K14315]
- POM121C (122471356): nuclear envelope pore membrane protein POM 121C isoform X1 [K14316]
- POM121L2 (122489140): POM121-like protein 2 [K14316]
- NUP214 (122474659): nuclear pore complex protein Nup214 isoform X1 [K14317]
- NUP88 (122484800): nuclear pore complex protein Nup88 isoform X1 [K14318]
- SQSTM1 (122485963): sequestosome-1 isoform X1 [K14381]
- ACTR1A (122493187): centractin [K16575]
- ACTR1B (122496754): centractin [K16575]
- ACTR10 (122469148): actin-related protein 10 [K16576]
- ANG (122467683): angiogenin [K16631; EC 3.1.27.-]
- ANXA11 (122492907): annexin A7/11 [K17095]
- ANXA7 (122493452): annexin A7/11 [K17095]
- RB1CC1 (122495407): RB1-inducible coiled-coil protein 1 isoform X1 [K17589]
- ATG14 (122469130): beclin 1-associated autophagy-related key regulator [K17889]
- ATG2B (122469510): LOW QUALITY PROTEIN: autophagy-related protein 2 homolog B [K17906]
- ATG2A (122483980): autophagy-related protein 2 homolog A isoform X1 [K17906]
- WIPI2 (122471240): WD repeat domain phosphoinositide-interacting protein 2 isoform X1 [K17908]
- WIPI1 (122485815): WD repeat domain phosphoinositide-interacting protein 1 isoform X1 [K17908]
- AMBRA1 (122483756): activating molecule in BECN1-regulated autophagy protein 1 isoform X1 [K17985]
- GLE1 (122474836): nucleoporin GLE1 [K18723]
- SPG11 (122468709): spatacsin [K19026]
- ATG101 (122473420): autophagy-related protein 101 [K19730]
- OPTN (122472641): optineurin isoform X1 [K19946]
- SIGMAR1 (122474307): sigma non-opioid intracellular receptor [K20719]
- MCU (122492875): calcium uniporter protein, mitochondrial [K20858]
- NRBF2 (122492799): nuclear receptor-binding factor 2 isoform X1 [K21246]
- ULK1 (122470101): serine/threonine-protein kinase ULK1 isoform X1 [K21357; EC 2.7.11.1]
- CHCHD10 (122470523): coiled-coil-helix-coiled-coil-helix domain-containing protein 10 [K22759]
- FIG4 (122489857): phosphatidylinositol 3,5-bisphosphate 5-phosphatase [K22913; EC 3.1.3.-]
- TARDBP (122479915): TAR DNA-binding protein 43 [K23600]
- C9orf72 (122475448): guanine nucleotide exchange C9orf72 homolog [K23609]
- WDR41 (122490090): WD repeat-containing protein 41 isoform X1 [K23610]
- SMCR8 (122485034): guanine nucleotide exchange protein SMCR8 [K23611]
- ATXN2 (122470221): ataxin-2 [K23625]
- ATXN2L (122471508): ataxin-2 [K23625]
